Organism: Candidatus Thioglobus NP1, genome GCF_003326015.1 (Gammaproteobacteria); 1 of 6 orthologous groups of one pathway present.

- RnfB, Na+-translocating ferredoxin:NAD+ oxidoreductase RNF, RnfB subunit (COG2878; EC 7.2.1.2): CRN91_RS06970 (WP_114115712.1, 433 aa)
  2 reduced [2Fe-2S]-[ferredoxin] + Na(+)(in) + NAD(+) + H(+) = 2 oxidized [2Fe-2S]-[ferredoxin] + Na(+)(out) + NADH
Not found in this genome: RnfA (COG4657), RnfC (COG4656), RnfD (COG4658), RnfE (COG4660), RnfG (COG4659)

Pathway or system: Na+-translocating Fd:NADH oxidoreductase.
